One subsystem of EMBL GEMs Afipia felis ATCC 53690, a genome-scale metabolic model of Afipia felis ATCC 53690: 3 reactions and 4 genes.
The model file names no subsystems; reactions are grouped by the subsystem or pathway that their identifiers have in BiGG, VMH, KEGG or MetaCyc, so a group may be only a fragment of its pathway.

1. D Fructose 1 phosphate D glyceraldehyde 3 phosphate lyase, EC 4.1.2.13
   D-Fructose 1-phosphate <=> Dihydroxyacetone phosphate + D-Glyceraldehyde  (cytosol)
   Genes: WP_002717594.1

2. Mannose 1 phosphate guanylyltransferase, EC 2.7.7.13
   GTP + H+ + D-Mannose 1-phosphate => GDP-D-mannose + Diphosphate  (cytosol)
   Genes: WP_002717681.1 or WP_002718811.1

3. D sorbitol dehydrogenase  D fructose producing, EC 1.1.1.15
   NAD+ + D-Sorbitol => D-Fructose + H+ + NADH  (cytosol)
   Genes: WP_002716470.1

Subsystem: Fructose and mannose metabolism